Spermidine biosynthesis in Rhodanobacter fulvus Jip2

Class: Amine and polyamine biosynthesis. Proteins placed by automatic annotation (unreviewed entries).

Sub-pathway: spermidine from putrescine
Step 1 of 1: spermidine synthase (EC 2.5.1.16). Genes: speE (UU9_14640, I4VKV5)
  S-adenosyl 3-(methylsulfanyl)propylamine + putrescine = S-methyl-5'-thioadenosine + spermidine + H(+) [RHEA:12721]
